5-phospho-alpha-D-ribose 1-diphosphate biosynthesis in Leptospira andrefontaineae

Class: Metabolic intermediate biosynthesis. Proteins placed by automatic annotation (unreviewed entries).

Sub-pathway: 5-phospho-alpha-D-ribose 1-diphosphate from D-ribose 5-phosphate (route I)
Step 1 of 1: ribose-phosphate diphosphokinase (EC 2.7.6.1). Genes: prs (EHO65_09020, A0A4R9H574)
  D-ribose 5-phosphate + ATP = 5-phospho-alpha-D-ribose 1-diphosphate + AMP + H(+) [RHEA:15609]
